Organism: Cenchrus purpureus
Source: MapMan bin assignment (PLAZA 5.0)

Genes assigned to this bin (19):
GWHGAORA044759 GWHGAORA049476 GWHGAORA059048 GWHGAORA023566 GWHGAORA023567 GWHGAORA038582 GWHGAORA015916 GWHGAORA059064 GWHGAORA016066 GWHGAORA033229 GWHGAORA050882 GWHGAORA044760 GWHGAORA044762 GWHGAORA015959 GWHGAORA031639 GWHGAORA006352 GWHGAORA031636 GWHGAORA058956 GWHGAORA019673

MapMan bin: Protein modification > phosphorylation > TKL protein kinase superfamily > protein kinase (LRR-XV)
Identifier: 18.4.1.15
Parent bin: Protein modification > phosphorylation > TKL protein kinase superfamily
